One subsystem of EMBL GEMs Geobacter bemidjiensis Bem, a genome-scale metabolic model of Geobacter bemidjiensis Bem: 6 reactions and 5 genes.
The model file names no subsystems; reactions are grouped by the subsystem or pathway that their identifiers have in BiGG, VMH, KEGG or MetaCyc, so a group may be only a fragment of its pathway.

- Acetyl-CoA + Decanoyl CoA <=> 3-Oxododecanoyl-CoA + CoA in the cytosol. Acetyl CoA C acyltransferase  decanoyl CoA (EC 2.3.1.16), encoded by WP_012530560.1.
- Acetyl-CoA + Dodecanoyl CoA n C120CoA <=> 3-Oxotetradecanoyl-CoA + CoA in the cytosol. Acetyl CoA C acyltransferase  dodecanoyl CoA, encoded by WP_012530560.1.
- O2 + 2 2-Methylbutanoyl-CoA => 2 H2O + 2 Trans-2-Methylbut-2-enoyl-CoA in the cytosol. Acyl CoA dehydrogenase  2 methylbutnoyl CoA (EC 1.3.99.2), encoded by WP_012530561.1.
- NAD+ + Decanoyl CoA <=> Trans-Dec-2-enoyl-CoA + H+ + NADH in the cytosol. Acyl CoA dehydrogenase  decanoyl CoA (EC 1.1.1, 1.3.99.3), encoded by WP_012528977.1 or WP_012529883.1.
- NAD+ + Dodecanoyl CoA n C120CoA <=> H+ + NADH + Trans Dodec 2 enoyl CoA in the cytosol. Acyl CoA dehydrogenase  dodecanoyl CoA, encoded by WP_012528977.1 or WP_012529883.1.
- NAD+ + 3-Hydroxy-2-methylpropanoate => H+ + NADH + S Methylmalonate semialdehyde in the cytosol. 3 hydroxyacyl CoA dehydrogenase, encoded by WP_012530559.1.

Genes: WP_012530560.1, WP_012530561.1, WP_012528977.1, WP_012529883.1, WP_012530559.1

Subsystem: Lipids